Carbohydrate-active enzymes of one genome, by CAZy family (locus or protein name [GenBank protein]).
Glycoside Hydrolases (GH) in 12 proteins; GlycosylTransferases (GT) in 28 proteins; Carbohydrate Esterases (CE) in 8 proteins; Auxiliary Activitys (AA) in 1 proteins; Carbohydrate-Binding Modules (CBM) in 14 proteins

GH13
  FOH38_13605 [QDQ01417.1]
GH18
  FOH38_20260 [QDQ02598.1]
  FOH38_05160 [QDP99961.1]
GH23
  FOH38_13700 [QDQ01434.1]
GH73
  FOH38_16870 [QDQ02026.1]
  FOH38_13200 [QDQ01340.1]
GH73+CBM50
  FOH38_19960 [QDQ02549.1]
GH170
  FOH38_02525 [QDP99518.1]
GHnc
  FOH38_00080 [QDP99068.1]
  FOH38_11065 [QDQ00957.1]
GT2
  FOH38_22655 [QDQ03019.1]
  FOH38_00395 [QDQ03277.1]
  FOH38_07245 [QDQ00321.1]
  FOH38_05920 [QDQ00097.1]
  FOH38_13055 [QDQ01313.1]
  FOH38_15725 [QDQ01817.1]
  FOH38_08760 [QDQ00571.1]
  FOH38_05170 [QDP99963.1]
GT4
  FOH38_05290 [QDP99983.1]
  FOH38_13215 [QDQ01343.1]
  FOH38_13065 [QDQ01315.1]
  FOH38_15715 [QDQ01815.1]
  FOH38_00390 [QDP99127.1]
  FOH38_17355 (BshA) [QDQ02111.1]
  FOH38_15710 [QDQ01814.1]
GT26
  FOH38_13010 [QDQ01304.1]
GT28
  FOH38_22575 [QDQ03004.1]
GT32
  FOH38_13060 [QDQ01314.1]
GT51
  FOH38_04035 [QDP99789.1]
  FOH38_18010 [QDQ02227.1]
  FOH38_12615 [QDQ01229.1]
  FOH38_04820 [QDP99896.1]
GT119
  FOH38_11760 [QDQ01090.1]
  FOH38_14650 (FtsW) [QDQ01614.1]
  FOH38_14445 [QDQ01574.1]
  FOH38_12430 [QDQ01194.1]
GT122
  FOH38_13050 [QDQ01312.1]
GTnc
  FOH38_07270 [QDQ00326.1]
CE4
  FOH38_22405 [QDQ03507.1]
  FOH38_07375 [QDQ03339.1]
  FOH38_11045 [QDQ00953.1]
  FOH38_05175 [QDP99964.1]
  FOH38_22200 [QDQ02937.1]
  FOH38_06545 [QDQ00198.1]
  FOH38_01715 [QDP99371.1]
CE9
  FOH38_02570 (NagA) [QDP99526.1]
AA10+CBM5
  FOH38_23810 [QDQ03214.1]
CBM32
  FOH38_06725 [QDQ00230.1]
CBM50
  FOH38_06720 [QDQ00229.1]
  FOH38_17640 (SafA) [QDQ02166.1]
  FOH38_09715 [QDQ00719.1]
  FOH38_17105 [QDQ02064.1]
  FOH38_18600 [QDQ02326.1]
  FOH38_02755 [QDP99561.1]
CBM50+CBM50
  FOH38_07580 [QDQ00376.1]
  FOH38_09845 [QDQ00743.1]
  FOH38_13240 [QDQ01348.1]
CBM50+CBM50+CBM50+GH18
  FOH38_03535 [QDP99699.1]
CBM50+CBM50+GH18
  FOH38_12115 [QDQ01135.1]

The entry described above is Lysinibacillus fusiformis 1226.